L-cysteine biosynthesis in Endocarpon pusillum Z07020

Class: Amino-acid biosynthesis. Proteins placed by automatic annotation (unreviewed entries).

Sub-pathway: L-cysteine from L-homocysteine and L-serine
Step 1 of 2: cystathionine beta-synthase (EC 4.2.1.22). Genes: EPUS_05512 (U1GNE2)
  L-homocysteine + L-serine = L,L-cystathionine + H2O [RHEA:10112]
